Organism: Arabidopsis thaliana
Source: MapMan bin assignment (PLAZA 5.0)

VTI-group component (4):
- SGR4 (Vesicle transport v-SNARE family protein)
- VTI1B (Vesicle transport v-SNARE family protein)
- VTI13 (vesicle transport V-snare 13)
- AT5G39630 (Vesicle transport v-SNARE family protein)

Membrin-group component (2):
- MEMB11 (membrin 11)
- MEMB12 (membrin 12)

GOS-group component (2):
GOS11, GOS12

NPSN-group component (3):
- NPSN11 (Putative plant snare 11)
- NPSN12 (Putative plant snare 12)
- NPSN13 (Putative plant snare 13)

Sec20-group component (1):
AtSec20

MapMan bin: Vesicle trafficking > post-Golgi trafficking > target membrane fusion > membrane fusion complexes > Qb-type SNARE components
Identifier: 22.3.5.1.2
Parent bin: Vesicle trafficking > post-Golgi trafficking > target membrane fusion > membrane fusion complexes
Child terms with annotated genes: Vesicle trafficking > post-Golgi trafficking > target membrane fusion > membrane fusion complexes > Qb-type SNARE components > VTI-group component (4); Vesicle trafficking > post-Golgi trafficking > target membrane fusion > membrane fusion complexes > Qb-type SNARE components > membrin-group component (2); Vesicle trafficking > post-Golgi trafficking > target membrane fusion > membrane fusion complexes > Qb-type SNARE components > GOS-group component (2); Vesicle trafficking > post-Golgi trafficking > target membrane fusion > membrane fusion complexes > Qb-type SNARE components > NPSN-group component (3); Vesicle trafficking > post-Golgi trafficking > target membrane fusion > membrane fusion complexes > Qb-type SNARE components > Sec20-group component (1)
